A KEGG organism pathway
Organism: Aristaeella lactis (Prokaryotes > Bacteria > Clostridia > Aristaeella)
Projected from a reference pathway through KEGG orthologs, so not all of it need apply to this organism.
Only part of this genome's gene assignments is listed here.

[Reactions]
* L-Lysine <=> D-Lysine (R00460, EC 5.1.1.10). Catalysed by amino-acid racemase: JYE50_15085.

This pathway is Lysine degradation - Aristaeella lactis.
KEGG pathway alac00310
Class: Metabolism > Amino acid metabolism
